5-phospho-alpha-D-ribose 1-diphosphate biosynthesis in Methanoregula formicica SMSP

Class: Metabolic intermediate biosynthesis. Proteins placed by automatic annotation (unreviewed entries).

Sub-pathway: 5-phospho-alpha-D-ribose 1-diphosphate from D-ribose 5-phosphate (route I)
Step 1 of 1: ribose-phosphate diphosphokinase (EC 2.7.6.1). Genes: prs (Metfor_0293, L0H9F4)
  D-ribose 5-phosphate + ATP = 5-phospho-alpha-D-ribose 1-diphosphate + AMP + H(+) [RHEA:15609]
